Lelliottia_amnigena_S28_bc28_testmultiplegenomes (TheMEMOLab/SalmonMicrobialGenomeAtlas_SMGA), a genome-scale metabolic model of Lelliottia amnigena: subsystems with one or two reactions

Aminobenzoate degradation
1. 4-Nitrophenyl phosphate phosphohydrolase
   4-nitrophenyl phosphate(2-) + H2O -> H+ + phosphate + 4-Hydroxynitrobenzene, p-Nitrophenol  (cytosol)
   Genes: Lelliottia_amnigena_S28_bc28__testmultiplegenomes.RAST.CDS.1390
2. Acylamide aminohydrolase
   Benzamide + H2O -> benzoate + Ammonium  (cytosol)
   Genes: Lelliottia_amnigena_S28_bc28__testmultiplegenomes.RAST.CDS.1444 or Lelliottia_amnigena_S28_bc28__testmultiplegenomes.RAST.CDS.1087

Beta-alanine metabolism
1. Aminobutyraldehyde Dehydrogenase, EC 1.2.1.-, 1.2.1.19, 1.2.1.3
   4-Aminobutanal + H2O + NAD+ -> 4-Aminobutanoate + 2 H+ + NADH  (cytosol)
   Genes: Lelliottia_amnigena_S28_bc28__testmultiplegenomes.RAST.CDS.4604 or Lelliottia_amnigena_S28_bc28__testmultiplegenomes.RAST.CDS.4605
2. Aspartate 1-Decarboxylase, EC 4.1.1.11, 4.1.1.15
   L-aspartate + H+ -> beta-alanine + CO2  (cytosol)
   Genes: Lelliottia_amnigena_S28_bc28__testmultiplegenomes.RAST.CDS.1526

Biosynthesis of siderophore group nonribosomal peptides
1. isochorismatase, EC 3.3.2.1
   H2O + Isochorismate -> 2,3-Dihydro-2,3-dihydroxybenzoate + Pyruvate  (cytosol)
   Genes: Lelliottia_amnigena_S28_bc28__testmultiplegenomes.RAST.CDS.1133 or Lelliottia_amnigena_S28_bc28__testmultiplegenomes.RAST.CDS.1133 or Lelliottia_amnigena_S28_bc28__testmultiplegenomes.RAST.CDS.474
2. 2,3-dihydro-2,3-dihydroxybenzoate dehydrogenase, EC 1.3.1.28
   2,3-Dihydro-2,3-dihydroxybenzoate + NAD+ <-> 2,3-Dihydroxybenzoate + H+ + NADH  (cytosol)
   Genes: Lelliottia_amnigena_S28_bc28__testmultiplegenomes.RAST.CDS.1132

Tetrahydrobiopterin metabolism
1. GTP Cyclohydrolase I, EC 3.5.4.16
   GTP + H2O -> 7,8-dihydroneopterin 3-triphosphate(4-) + Formate + H+  (cytosol)
   Genes: Lelliottia_amnigena_S28_bc28__testmultiplegenomes.RAST.CDS.3869

Miscellaneous
1. Carboxylic Acid Dissociation
   CO2 + H2O <-> H+ + Bicarbonate  (cytosol)
   Genes: (Lelliottia_amnigena_S28_bc28__testmultiplegenomes.RAST.CDS.1532 or Lelliottia_amnigena_S28_bc28__testmultiplegenomes.RAST.CDS.397 or Lelliottia_amnigena_S28_bc28__testmultiplegenomes.RAST.CDS.1531) or Lelliottia_amnigena_S28_bc28__testmultiplegenomes.RAST.CDS.2815

Squalene and cholesterol synthesis
1. Isopentenyl-Diphosphate D-Isomerase, EC 5.3.3.2
   Isopentenyl diphosphate <-> Dimethylallyl diphosphate  (cytosol)
   Genes: Lelliottia_amnigena_S28_bc28__testmultiplegenomes.RAST.CDS.3234

Histone phosphorylation
1. Protein-N(pai)-phosphohistidine:sugar N(pai)-phosphotransferase
   H+ + Protein N-pros-phosphohistidine + L-Sorbose <-> Protein histidine + L-Sorbose 1-phosphate  (cytosol)
   Genes: Lelliottia_amnigena_S28_bc28__testmultiplegenomes.RAST.CDS.4320
2. Protein-N(pai)-phosphohistidine:sugar N(pai)-phosphotransferase
   galactitol + Protein N-pros-phosphohistidine -> Galactitol 1-phosphate + Protein histidine  (cytosol)
   Genes: Lelliottia_amnigena_S28_bc28__testmultiplegenomes.RAST.CDS.3764 or (Lelliottia_amnigena_S28_bc28__testmultiplegenomes.RAST.CDS.3763 or Lelliottia_amnigena_S28_bc28__testmultiplegenomes.RAST.CDS.2066)

Oxidative phosphorylation
1. Inorganic Diphosphatase, EC 3.6.1.1
   H2O + Diphosphate -> H+ + 2 phosphate  (cytosol)
   Genes: Lelliottia_amnigena_S28_bc28__testmultiplegenomes.RAST.CDS.4693 or Lelliottia_amnigena_S28_bc28__testmultiplegenomes.RAST.CDS.1829 or Lelliottia_amnigena_S28_bc28__testmultiplegenomes.RAST.CDS.4692
2. Inorganic Triphosphatase, EC 3.6.1.25
   H2O + triphosphate(5-) -> H+ + phosphate + Diphosphate  (cytosol)
   Genes: Lelliottia_amnigena_S28_bc28__testmultiplegenomes.RAST.CDS.3042

Lipoate metabolism
1. RE1944, EC 2.7.7.63, 6.3.1.20
   ATP + Lipoate <-> lipoyl-AMP(1-) + Diphosphate  (cytosol)
   Genes: Lelliottia_amnigena_S28_bc28__testmultiplegenomes.RAST.CDS.1675

Selenoamino acid metabolism
1. Selenomethionine Adenosyltransferase, EC 2.5.1.6
   ATP + H2O + selenomethionine -> phosphate + Diphosphate + Se-Adenosylselenomethionine  (cytosol)
   Genes: Lelliottia_amnigena_S28_bc28__testmultiplegenomes.RAST.CDS.3194
2. Selenophosphate Synthase, EC 2.7.9.3
   ATP + H2O + Selenide -> AMP + phosphate + Selenophosphate  (cytosol)
   Genes: Lelliottia_amnigena_S28_bc28__testmultiplegenomes.RAST.CDS.531